Organism: Aspergillus rambellii. Proteins placed by automatic annotation (unreviewed entries).

Sub-pathway: (S)-malate from isocitrate
Step 2 of 2: malate synthase (EC 2.3.3.9). Genes: ARAM_007611 (A0A0F8UI58)
  glyoxylate + acetyl-CoA + H2O = (S)-malate + CoA + H(+) [RHEA:18181]

Pathway: glyoxylate cycle (carbohydrate metabolism) in Aspergillus rambellii.
